A KEGG organism pathway
Organism: Aurantiacibacter gangjinensis (Prokaryotes > Bacteria > Alphaproteobacteria > Aurantiacibacter)
The steps and any description are KEGG's general ones. This genome's genes are matched to them by orthology.

Reactions:
D-Glucose 1-phosphate => UDP-glucose. UTP + D-Glucose 1-phosphate <=> Diphosphate + UDP-glucose (R00289, EC 2.7.7.9). Catalysed by UTP--glucose-1-phosphate uridylyltransferase: BMF35_a0527.
D-Glucose => D-Glucose 6-phosphate. ATP + D-Glucose <=> ADP + D-Glucose 6-phosphate (R00299, EC 2.7.1.2). Catalysed by glucokinase: BMF35_b0136.
D-Glucose 6-phosphate <=> D-Fructose 6-phosphate (R00771, EC 5.3.1.9). Catalysed by glucose-6-phosphate isomerase: BMF35_a2117.
UDP-glucose + D-Glucose 6-phosphate => alpha,alpha'-Trehalose 6-phosphate. UDP-glucose + alpha-D-Glucose 6-phosphate <=> UDP + alpha,alpha'-Trehalose 6-phosphate (R02737, EC 2.4.1.15). Catalysed by trehalose 6-phosphate synthase: BMF35_a2140.
alpha,alpha'-Trehalose 6-phosphate => alpha,alpha-Trehalose. alpha,alpha'-Trehalose 6-phosphate + H2O <=> alpha,alpha-Trehalose + Orthophosphate (R02778, EC 3.1.3.12). Catalysed by trehalose 6-phosphate phosphatase: BMF35_a2142.
Cellobiose => D-Glucose. Cellobiose + H2O <=> 2 D-Glucose (R00306, EC 3.2.1.21). Catalysed by beta-glucosidase: BMF35_a1038.
Cellodextrin => Cellobiose + D-Glucose. Cellodextrin + (n-2) H2O <=> (n-2) D-Glucose + Cellobiose (R02887, EC 3.2.1.21). Catalysed by beta-glucosidase: BMF35_a1038.
Maltose => D-Glucose. Maltose + H2O <=> 2 D-Glucose (R00028, EC 3.2.1.20). Catalysed by alpha-glucosidase: BMF35_a0029, BMF35_a0030.
UDP-glucose => Sucrose 6'-phosphate. UDP-glucose + D-Fructose 6-phosphate <=> UDP + Sucrose 6'-phosphate (R00766, EC 2.4.1.14). Catalysed by sucrose-phosphate synthase: BMF35_b0162.
Sucrose => D-Glucose + D-Fructose. Sucrose + H2O <=> D-Fructose + D-Glucose (R00801, EC 3.2.1.20). Catalysed by alpha-glucosidase: BMF35_a0029, BMF35_a0030.
beta-D-Glucoside => D-Glucose. beta-D-Glucoside + H2O <=> D-Glucose + ROH (R03527, EC 3.2.1.21). Catalysed by beta-glucosidase: BMF35_a1038.

The pathway described above: Starch and sucrose metabolism - Aurantiacibacter gangjinensis
KEGG pathway egn00500
Class: Metabolism > Carbohydrate metabolism
